EMBL GEMs Actinomadura latina NBRC 106108, a genome-scale metabolic model of Actinomadura latina NBRC 106108: subsystems with one or two reactions
The model file names no subsystems; reactions are grouped by the subsystem or pathway that their identifiers have in BiGG, VMH, KEGG or MetaCyc, so a group may be only a fragment of its pathway.

Ubiquinone and other terpenoid-quinone biosynthesis
1. 2 succinyl 6 hydroxy 2 4 cyclohexadiene 1 carboxylate synthase, EC 2.2.1.9, 2.5.1.64, 4.1.1.71
   2-Oxoglutarate + H+ + Isochorismate => 2-Succinyl-6-hydroxy-2,4-cyclohexadiene-1-carboxylate + CO2 + Pyruvate  (cytosol)
   Genes: WP_067640501.1

Benzoate degradation
1. 3-oxoadipyl-CoA thiolase, EC 2.3.1.174
   CoA + 3-Oxoadipyl-CoA => Acetyl-CoA + Succinyl-CoA  (cytosol)
   Genes: WP_067634062.1 or WP_067635159.1

Aminosugars metabolism
1. Phosphoacetylglucosamine mutase, EC 5.4.2.3
   N-Acetyl-D-glucosamine 6-phosphate <=> N-Acetyl-D-glucosamine 1-phosphate  (cytosol)
   Genes: WP_067629454.1

Vitamins & Cofactor Biosynthesis
1. [acyl-carrier-protein] phosphodiesterase, EC 3.1.4.14
   Acyl carrier protein + H2O => Apoprotein + H+ + Pantetheine 4'-phosphate  (cytosol)
   Genes: WP_067631945.1

Propanoate metabolism
1. Acetyl-CoA synthase (propionate), EC 6.2.1.17
   ATP + CoA + Propionate (n-C3:0) => AMP + Propanoyl-CoA + Diphosphate  (cytosol)
   Genes: WP_067628449.1 or WP_067628689.1 or WP_067638996.1
2. (S)-Methylmalonate semialdehyde:NAD+ oxidoreductase (CoA-propanoylating), EC 1.2.1.27
   CoA + NAD+ + (S)-Methylmalonate semialdehyde => CO2 + NADH + Propanoyl-CoA  (cytosol)
   Genes: WP_067632053.1

Nucleotide Metabolism
1. Adenylate kinase (Inorganic triphosphate), EC 2.7.4.3
   AMP + Inorganic triphosphate <=> ADP + Diphosphate  (cytosol)
   Genes: WP_067629428.1 or WP_067639520.1
2. CTP synthase  NH3, EC 6.3.4.2
   ATP + Ammonium + UTP => ADP + CTP + 2 H+ + Phosphate  (cytosol)
   Genes: WP_067632377.1 or WP_067634521.1

Nucleotides
1. Adenylate kinase (d form)
   DAMP + DATP <=> 2 DADP  (cytosol)
   Genes: WP_067629428.1
2. Sulfate adenylyltransferase, EC 2.7.7.4
   ATP + H+ + Sulfate => Adenosine 5'-phosphosulfate + Diphosphate  (cytosol)
   Genes: WP_067632637.1 and WP_067633056.1

Purine synthesis
1. Adenosine kinase
   Adenosine + GTP => AMP + GDP + H+  (cytosol)
   Genes: WP_067631506.1
2. Adenosine kinase
   Adenosine + DGTP => AMP + DGDP + H+  (cytosol)
   Genes: WP_067631506.1

Transport of unknown mechanism
1. Acetamide transport, extracellular
   Acetamide [extracellular space] <=> Acetamide [cytosol]

Thiamine metabolism
1. 4 amino 5 hydroxymethyl 2 methylpyrimidine synthetase
   5-amino-1-(5-phospho-D-ribosyl)imidazole + 2 H+ => 4-Amino-5-hydroxymethyl-2-methylpyrimidine + Glycolaldehyde + Phosphate  (cytosol)
   Genes: WP_067640426.1

Coenzymes and prosthetic groups
1. 4 amino 5 hydroxymethyl 2 methylpyrimidine synthetase
   5-amino-1-(5-phospho-D-ribosyl)imidazole + H2O => 4-Amino-5-hydroxymethyl-2-methylpyrimidine + Glycolaldehyde + 0.5 O2 + Phosphate  (cytosol)
   Genes: WP_067640426.1

IMP Biosynthesis
1. Phosphoribosylaminoimidazole carboxylase, EC 4.1.1.21
   5-amino-1-(5-phospho-D-ribosyl)imidazole + CO2 <=> 5-amino-1-(5-phospho-D-ribosyl)imidazole-4-carboxylate + H+  (cytosol)
   Genes: (WP_067629916.1 and WP_067629919.1) or (WP_067629916.1 and WP_067637845.1)

Glycerolipid metabolism
1. Alcohol dehydrogenase  glycerol  NADP, EC 1.1.1.72
   D-Glyceraldehyde + H+ + NADPH => Glycerol + NADP+  (cytosol)
   Genes: WP_067637079.1 or WP_067637944.1
2. D-Glyceraldehyde dehydrogenase, EC 1.2.1.3
   D-Glyceraldehyde + H2O + NAD+ => (R)-Glycerate + 2 H+ + NADH  (cytosol)
   Genes: WP_067640038.1

1 2 Propanediol Catabolism
1. Alcohol dehydrogenase Propanal, EC 1.1.1.202
   H+ + NADH + Propanal <=> NAD+ + 1-Propanol  (cytosol)
   Genes: WP_067640318.1
2. Methylmalonate-semialdehyde dehydrogenase (propanol), EC 1.2.1.87
   CoA + NAD+ + Propanal <=> H+ + NADH + Propanoyl-CoA  (cytosol)
   Genes: WP_067632053.1

Ubiquinone Biosynthesis
1. S-adenosylmethione:2-demthylmenaquinone methyltransferase (menaquinone 8)
   2-Demethylmenaquinone 8 + S-Adenosyl-L-methionine + H+ => S-Adenosyl-L-homocysteine + Menaquinol 8  (cytosol)
   Genes: WP_067629209.1

ATP-driven transport
1. L-arginine transport via ABC system, EC 3.6.3.21
   ATP [cytosol] + H2O [cytosol] + L-Arginine [extracellular space] => ADP [cytosol] + L-Arginine [cytosol] + H+ [cytosol] + Phosphate [cytosol]
   Genes: WP_067630885.1 and WP_067633768.1 and WP_083946206.1

Alternate Carbon and Nitrogen source, Amines and Polyamines Metabolism
1. Betaine-aldehyde dehydrogenase, EC 1.2.1.8
   Betaine aldehyde + H2O + NADP+ => Glycine betaine + 2 H+ + NADPH  (cytosol)
   Genes: WP_067628508.1 or WP_067630551.1 or WP_067630557.1

Butanoate metabolism
1. R R  butanediol dehydrogenase, EC 1.1.1.4
   NAD+ + R R 2 3 Butanediol <=> H+ + NADH + R Acetoin  (cytosol)
   Genes: WP_067640752.1
2. HCO3 equilibration reaction, EC 4.2.1.1
   CO2 + H2O <=> H+ + Bicarbonate  (cytosol)
   Genes: WP_083946770.1 (can also be spontaneous)

cyanophycin metabolism
1. Cyanophycinase
   2 H2O + Cyanophycin (multi-Larginyl-poli [L--aspartic acid]) polimer (n+2) => L-Arginine + L-Aspartate + Cyanophycin (multi-Larginyl-poli [L--aspartic acid]) polimer (n)  (cytosol)
   Genes: WP_067639551.1
2. Cyanophycin sinthetase
   L-Arginine + L-Aspartate + 2 ATP + Cyanophycin (multi-Larginyl-poli [L--aspartic acid]) polimer (n) => 2 ADP + 2 H+ + 2 Phosphate + Cyanophycin (multi-Larginyl-poli [L--aspartic acid]) polimer (n+2)  (cytosol)
   Genes: WP_067639549.1

Purine metabolism
1. Deoxyguanosine kinase, EC 2.7.1.113, 2.7.1.145, 2.7.1.74
   ATP + Deoxyguanosine => ADP + DGMP + H+  (cytosol)
2. Nucleoside diphosphate kinase  ATPIDP, EC 2.7.4.6
   ATP + IDP => ADP + ITP  (cytosol)
   Genes: WP_067640964.1

Folate biosynthesis
1. Dihydroneopterin aldolase
   Dihydroneopterin => Glycolaldehyde + 2 Amino 4 hydroxy 6 hydroxymethyl 7 8 dihydropteridine  (cytosol)
   Genes: WP_067629062.1
2. PABB, EC 2.6.1.85
   Chorismate + Ammonium => 4-amino-4-deoxychorismate + H2O  (cytosol)
   Genes: WP_067640239.1

UTP/CTP de novo Synthesis
1. DHORD3, EC 1.3.3.1
   (S)-Dihydroorotate + Menaquinone 6 <=> Orotate + Menaquinol 6  (cytosol)
   Genes: WP_067636903.1

Phenylacetyl-CoA pathway
1. 1,2-Dihydroxy-1,2-dihydrophenylacetyl-CoA Hydratase/Isomerase/Ketothiolase complex
   CoA + 2 H2O + 1,2-Dihydroxy-1,2-dihydrophenylacetyl-CoA => (3S)-3-Hydroxyadipyl-CoA + Acetyl-CoA + H+ + H2  (cytosol)
   Genes: WP_067633050.1 and WP_067634062.1 and WP_067640594.1

Cellulose Metabolism
1. Endoglucanase (beta-1,4 glc) (extracellular)
   124 H2O + Celluose (n=500 repeating units, beta-1,4 glc) => 125 Cellulose (n=4 repeating units)  (extracellular space)
   Genes: WP_067640174.1

Methane metabolism
1. Formate dehydrogenase, EC 1.2.1.2
   Formate + NAD+ => CO2 + NADH  (cytosol)
   Genes: WP_067635525.1 and WP_067638986.1

Wood Ljungadhl Pathway
1. Formate Dehydrogenase(Ferredoxin dependent)
   CO2 + H+ + Ferredoxin (reduced form 4:2) => Formate + Ferredoxin (oxidized form 4:2)  (cytosol)
   Genes: WP_067628555.1

Respiratory chain
1. FRDO, EC 1.18.1.2
   NADP+ + Reduced ferredoxin <=> H+ + NADPH + Oxidized ferredoxin  (cytosol)
   Genes: WP_067629271.1 and WP_067630319.1

One carbon pool by folate
1. Glycine cleavage complex, EC 2.1.2.10
   5,6,7,8-Tetrahydrofolate + S Aminomethyldihydrolipoylprotein => 5,10-Methylenetetrahydrofolate + Ammonium + Dihydrolipolprotein  (cytosol)
   Genes: WP_067635043.1

Calvin cycle/Pentose phosphate pathway
1. Glyoxalase I; Ni-dependent, EC 4.4.1.5
   (R)-S-Lactoylglutathione <=> Reduced glutathione + Methylglyoxal  (cytosol)
2. Phosphoribulokinase, EC 2.7.1.19
   ATP + D-Ribulose 5-phosphate => ADP + H+ + D-Ribulose 1,5-bisphosphate  (cytosol)
   Genes: WP_083946762.1

Glutathione metabolism
1. Glutathione peridoxase, EC 1.11.1.9
   2 Reduced glutathione + Hydrogen peroxide => Oxidized glutathione + 2 H2O  (cytosol)
   Genes: WP_067635677.1
2. 5-Oxoproline amidohydrolase (ATP-hydrolysing) (ir), EC 3.5.2.9
   ATP + 2 H2O + 5-Oxoproline => ADP + L-Glutamate + H+ + Phosphate  (cytosol)
   Genes: WP_067631217.1 or WP_067641549.1

Tyrosine metabolism
1. 2-hydroxyhepta-2,4-diene-1,7-dioate isomerase
   2-Hydroxyhepta-2-4-dienedioate <=> 2-Oxohept-3-ene-1,7-dioate  (cytosol)
   Genes: WP_067640385.1

Fatty acid elongation
1. B-ketoacyl synthetase (palmitate, n-C16:0), EC 2.3.1.85
   Acetyl-CoA + 20 H+ + 7 Malonyl-CoA + 14 NADPH => 7 CO2 + 8 CoA + 6 H2O + Hexadecanoate (n-C16:0) + 14 NADP+  (cytosol)
   Genes: WP_067633591.1 and WP_067634691.1

Channel-type facilitator
1. Potassium transport out via proton antiport
   Potassium [cytosol] + H+ [extracellular space] => H+ [cytosol] + Potassium [extracellular space]
   Genes: WP_067628357.1 or WP_067631704.1 or WP_067631706.1 or WP_067631707.1 or WP_067640506.1
2. Nitrite transport, extracellular
   Nitrite [cytosol] => Nitrite [extracellular space]
   Genes: WP_067640465.1

Laminarine Metabolism
1. Laminaribiase
   H2O + Laminaribiose => 2 D-Glucose  (cytosol)
   Genes: WP_067631389.1 or WP_067637227.1

Inositol phosphate metabolism
1. Myo Inositol 1 phosphate synthase, EC 5.5.1.4
   D-Glucose 6-phosphate => 1D-myo-Inositol 1-phosphate  (cytosol)
   Genes: WP_067628184.1 or WP_067634095.1

Inositol Metabolism
1. Methylmalonate-semialdehyde dehydrogenase (malonic semialdehyde), EC 1.2.1.27
   CoA + Malonate semialdehyde + NAD+ => Acetyl-CoA + CO2 + NADH  (cytosol)
   Genes: WP_067632053.1

Sugar Metabolism
1. MOTS
   Maltoheptaose => Maltooligosyltrehalose  (cytosol)
   Genes: WP_083946064.1
2. MOTH
   H2O + Maltooligosyltrehalose => Maltopentaose + Trehalose  (cytosol)
   Genes: WP_067629909.1

Energy Metabolism
1. NADH dehydrogenase
   3 H+ [cytosol] + NADH [cytosol] + Ubiquinone [cytosol] => NAD+ [cytosol] + 2 H+ [extracellular space] + Ubiquinol [cytosol]
   Genes: WP_067631439.1
2. Succinate dehydrogenase cytochrome b
   FADH2 + Ubiquinone => FAD + Ubiquinol  (cytosol)
   Genes: WP_067638715.1

NAD Metabolism
1. Nicotinate-mononucleotide adenylyltransferase, EC 6.3.5.1
   ATP + Deamino-NAD+ + L-Glutamine + H2O => AMP + L-Glutamate + H+ + NAD+ + Diphosphate  (cytosol)
   Genes: WP_067631575.1

Nicotinate and nicotinamide metabolism
1. NAPRTase, EC 2.4.2.11
   H+ + Nicotinate + 5-Phospho-alpha-D-ribose 1-diphosphate => Nicotinate D-ribonucleotide + Diphosphate  (cytosol)
   Genes: WP_067635008.1

Other
1. Ammomnium proton dissociation
   H+ + Ammonia <=> Ammonium  (cytosol)
   Genes: none (spontaneous)

Biomass and maintenance functions
1. Nucleoside-triphosphatase (ATP), EC 3.6.4.9
   ATP + H2O => ADP + H+ + Phosphate  (cytosol)
   Genes: WP_067633364.1 or WP_067638004.1 or WP_067641089.1
2. ATP maintenance requirement, EC 3.6.1.15, 3.6.1.3, 3.6.1.5
   ATP + H2O => ADP + H+ + Phosphate  (cytosol)
   Genes: none (spontaneous)

Nitrite metabolism
1. NTRARz
   Nitrate + Reduced thioredoxin => H2O + Nitrite + Oxidized thioredoxin  (cytosol)
   Genes: WP_067629542.1

Photorespiration/Glyoxylate Degredation
1. Oxalate decarboxylase, EC 4.1.1.2
   H+ + Oxalate => CO2 + Formate  (cytosol)
   Genes: WP_067640161.1

Gluconeogenesis
1. Pyruvate dehydrogenase (lipoamide), EC 1.2.4.1
   H+ + Pyruvate + Lipoamide => CO2 + S-Acetyldihydrolipoamide  (cytosol)
   Genes: WP_067635081.1 or WP_067640756.1 or (WP_067628837.1 and WP_067628839.1)
2. Pyruvate dehydrogenase (dihydrolipoamide) reversible, EC 2.3.1.12
   CoA + S-Acetyldihydrolipoamide <=> Acetyl-CoA + Dihydrolipoamide  (cytosol)
   Genes: WP_083945872.1

Phenylalanine metabolism
1. Phenylacetyl-CoA oxygenase/reductase
   H2 + O2 + Phenylacetyl-CoA => 1,2-Dihydroxy-1,2-dihydrophenylacetyl-CoA  (cytosol)
   Genes: WP_067628825.1 and WP_067628827.1 and WP_067628829.1 and WP_067628830.1 and WP_067628832.1

Respiration
1. Polyphosphate kinase
   ATP + Diphosphate => ADP + Inorganic triphosphate  (cytosol)
   Genes: WP_067636792.1 or WP_067637393.1
2. Polyphosphate kinase
   ATP + Phosphate => ADP + Diphosphate  (cytosol)
   Genes: WP_067637393.1

CoA Biosynthesis
1. 4'-Phosphopantothenate:L-cysteine ligase, EC 6.3.2.5
   D-4'-Phosphopantothenate + ATP + L-Cysteine => N-((R)-4-Phosphopantothenoyl)-L-cysteine + AMP + H+ + Diphosphate  (cytosol)
   Genes: WP_067631340.1

Vitamin B6 metabolism
1. Pyridoxine oxidase, EC 1.4.3.5
   O2 + Pyridoxine => Hydrogen peroxide + Pyridoxal  (cytosol)
   Genes: WP_067634746.1 or WP_067640920.1

Pyridoxine Metabolism
1. Pyridoxal oxidase, EC 1.4.3.5
   2 Hydrogen peroxide + Pyridoxamine => 2 H2O + Ammonium + 0.5 O2 + Pyridoxal  (cytosol)
   Genes: WP_067640920.1

Carbon fixation
1. Ribulose-bisphosphate carboxylase, EC 4.1.1.39
   O2 + D-Ribulose 1,5-bisphosphate => 2-Phosphoglycolate + 3-Phospho-D-glycerate + 2 H+  (cytosol)
   Genes: WP_067636326.1 and WP_067636329.1

Secondary transporters
1. D sorbitol transport in via proton symport
   H+ [extracellular space] + D-Sorbitol [extracellular space] => H+ [cytosol] + D-Sorbitol [cytosol]

Cofactor Metabolism
1. SHCHCS
   Isochorismate + Succinic semialdehyde => 2-Succinyl-6-hydroxy-2,4-cyclohexadiene-1-carboxylate + Pyruvate  (cytosol)
   Genes: WP_067640501.1
2. SHCHF2
   Fe2+ + Sirohydrochlorin 2 => 2 H+ + Siroheme  (cytosol)
   Genes: WP_067634791.1

Oxidoreduction of electron transfer metabolites
1. Succinyl-coA reductase (NADPH), EC 1.2.1.76
   H+ + NADPH + Succinyl-CoA <=> CoA + NADP+ + Succinic semialdehyde  (cytosol)
   Genes: WP_067634973.1

Cofactor and Prosthetic Group Metabolism
1. Hydrogen peroxide reductase (thioredoxin), EC 1.11.1.16
   Hydrogen peroxide + Reduced thioredoxin => 2 H2O + Oxidized thioredoxin  (cytosol)
   Genes: WP_067635677.1 or (WP_067628749.1 and WP_067635023.1) or (WP_067634880.1 and WP_067635023.1) or (WP_067635023.1 and WP_067637870.1) or (WP_067635023.1 and WP_067638684.1)

Tryptophan metabolism
1. Tryptophan transaminase, EC 2.6.1.27
   2-Oxoglutarate + L-Tryptophan <=> L-Glutamate + Indolepyruvate  (cytosol)
   Genes: WP_067631746.1 or WP_067635226.1 or WP_067637952.1 or WP_083945969.1